Histidine metabolism - Enterobacter cancerogenus
KEGG pathway ecan00340
Organism: Enterobacter cancerogenus (Prokaryotes > Bacteria > Enterobacteria > Enterobacter)
The steps and any description are KEGG's general ones. This genome's genes are matched to them by orthology.
Class: Metabolism > Amino acid metabolism

Histidine biosynthesis, PRPP => histidine (module M00026, complete in this genome)
(1) 5-Phospho-alpha-D-ribose 1-diphosphate <=> 1-(5-Phospho-D-ribosyl)-ATP. 1-(5-Phospho-D-ribosyl)-ATP + Diphosphate <=> ATP + 5-Phospho-alpha-D-ribose 1-diphosphate (R01071, EC 2.4.2.17). Catalysed by ATP phosphoribosyltransferase: CWI88_08000.
(2) 1-(5-Phospho-D-ribosyl)-ATP => Phosphoribosyl-AMP. 1-(5-Phospho-D-ribosyl)-ATP + H2O <=> Phosphoribosyl-AMP + Diphosphate (R04035, EC 3.6.1.31). Catalysed by phosphoribosyl-AMP cyclohydrolase / phosphoribosyl-ATP pyrophosphohydrolase: CWI88_07965.
(3) Phosphoribosyl-AMP => 5-(5-Phospho-D-ribosylaminoformimino)-1-(5-phosphoribosyl)-imidazole-4-carboxamide. Phosphoribosyl-AMP + H2O <=> 5-(5-Phospho-D-ribosylaminoformimino)-1-(5-phosphoribosyl)-imidazole-4-carboxamide (R04037, EC 3.5.4.19). Catalysed by phosphoribosyl-AMP cyclohydrolase / phosphoribosyl-ATP pyrophosphohydrolase: CWI88_07965.
(4) 5-(5-Phospho-D-ribosylaminoformimino)-1-(5-phosphoribosyl)-imidazole-4-carboxamide <=> N-(5'-Phospho-D-1'-ribulosylformimino)-5-amino-1-(5''-phospho-D-ribosyl)-4-imidazolecarboxamide (R04640, EC 5.3.1.16). Catalysed by phosphoribosylformimino-5-aminoimidazole carboxamide ribotide isomerase: hisA (CWI88_07975).
(5) N-(5'-Phospho-D-1'-ribulosylformimino)-5-amino-1-(5''-phospho-D-ribosyl)-4-imidazolecarboxamide => D-erythro-1-(Imidazol-4-yl)glycerol 3-phosphate. N-(5'-Phospho-D-1'-ribulosylformimino)-5-amino-1-(5''-phospho-D-ribosyl)-4-imidazolecarboxamide + L-Glutamine <=> D-erythro-1-(Imidazol-4-yl)glycerol 3-phosphate + 1-(5'-Phosphoribosyl)-5-amino-4-imidazolecarboxamide + L-Glutamate (R04558, EC 4.3.2.10). Catalysed by imidazole glycerol-phosphate synthase subunit HisF: hisF (CWI88_07970); imidazole glycerol-phosphate synthase subunit HisH: hisH (CWI88_07980).
(6) D-erythro-1-(Imidazol-4-yl)glycerol 3-phosphate => 3-(Imidazol-4-yl)-2-oxopropyl phosphate. D-erythro-1-(Imidazol-4-yl)glycerol 3-phosphate <=> 3-(Imidazol-4-yl)-2-oxopropyl phosphate + H2O (R03457, EC 4.2.1.19). Catalysed by imidazoleglycerol-phosphate dehydratase / histidinol-phosphatase: CWI88_07985.
(7) 3-(Imidazol-4-yl)-2-oxopropyl phosphate <=> L-Histidinol phosphate. L-Histidinol phosphate + 2-Oxoglutarate <=> 3-(Imidazol-4-yl)-2-oxopropyl phosphate + L-Glutamate (R03243, EC 2.6.1.9). Catalysed by histidinol-phosphate aminotransferase: CWI88_07990.
(8) L-Histidinol phosphate => L-Histidinol. L-Histidinol phosphate + H2O <=> L-Histidinol + Orthophosphate (R03013, EC 3.1.3.15). Catalysed by imidazoleglycerol-phosphate dehydratase / histidinol-phosphatase: CWI88_07985.
(9) L-Histidinol => L-Histidinal. L-Histidinol + NAD+ <=> L-Histidinal + NADH + H+ (R03012, EC 1.1.1.23). Catalysed by histidinol dehydrogenase: hisD (CWI88_07995).
(10) L-Histidinal => L-Histidine. L-Histidinal + H2O + NAD+ <=> L-Histidine + NADH + H+ (R01163, EC 1.1.1.23). Catalysed by histidinol dehydrogenase: hisD.

Histidine degradation, histidine => N-formiminoglutamate => glutamate (module M00045, complete in this genome)
(1) L-Histidine => Urocanate. L-Histidine <=> Urocanate + Ammonia (R01168, EC 4.3.1.3). Catalysed by histidine ammonia-lyase: hutH (CWI88_15590).
(2) Urocanate => 4-Imidazolone-5-propanoate. 4-Imidazolone-5-propanoate <=> Urocanate + H2O (R02914, EC 4.2.1.49). Catalysed by urocanate hydratase: hutU (CWI88_15595).
(3) 4-Imidazolone-5-propanoate => N-Formimino-L-glutamate. 4-Imidazolone-5-propanoate + H2O <=> N-Formimino-L-glutamate (R02288, EC 3.5.2.7). Catalysed by imidazolonepropionase: CWI88_15610.
(4) N-Formimino-L-glutamate => N-Formyl-L-glutamate. Reaction R02286. No gene is listed for this step.
(5) N-Formyl-L-glutamate => L-Glutamate. Reaction R00525. No gene is listed for this step.
Alternative to steps 4-5: N-Formimino-L-glutamate => L-Glutamate. N-Formimino-L-glutamate + H2O <=> L-Glutamate + Formamide (R02285, EC 3.5.3.8). Catalysed by formiminoglutamase: CWI88_15605.

Further reactions
L-Glutamate + L-Cysteine => gamma-L-Glutamyl-L-cysteine. ATP + L-Glutamate + L-Cysteine <=> ADP + Orthophosphate + gamma-L-Glutamyl-L-cysteine (R00894, EC 6.3.2.2). Catalysed by glutamate---cysteine ligase: gshA (CWI88_04970).
Imidazole-4-acetaldehyde => Imidazole-4-acetate. Imidazole-4-acetaldehyde + NAD+ + H2O <=> Imidazole-4-acetate + NADH + H+ (R04065, EC 1.2.1.3). Catalysed by aldehyde dehydrogenase (NAD+): CWI88_19370.

Modules complete in this genome
Histidine biosynthesis, PRPP => histidine (M00026)
Histidine degradation, histidine => N-formiminoglutamate => glutamate (M00045)
